Pathway: Novobiocin biosynthesis - Flavobacterium plurextorum
KEGG pathway fplu00401
Organism: Flavobacterium plurextorum (Prokaryotes > Bacteria > Bacteroidota > Flavobacterium)
Genes are placed on KEGG's reference pathway by orthology. The organism may not use every step.
Class: Metabolism > Biosynthesis of other secondary metabolites

[Reactions]
* L-Tyrosine <=> 3-(4-Hydroxyphenyl)pyruvate. L-Tyrosine + 2-Oxoglutarate <=> 3-(4-Hydroxyphenyl)pyruvate + L-Glutamate (R00734, EC 2.6.1.1, 2.6.1.9). Catalysed by aspartate aminotransferase: NLG42_08480, NLG42_11835; histidinol-phosphate aminotransferase: NLG42_01025, hisC (NLG42_15700).
* Prephenate => 3-(4-Hydroxyphenyl)pyruvate. Prephenate + NAD+ <=> 3-(4-Hydroxyphenyl)pyruvate + CO2 + NADH + H+ (R01728, EC 1.3.1.12). Catalysed by prephenate dehydrogenase: NLG42_02470.
